RNA degradation - Elizabethkingia meningoseptica
KEGG pathway emg03018
Organism: Elizabethkingia meningoseptica (Prokaryotes > Bacteria > Bacteroidota > Elizabethkingia)
The steps and any description are KEGG's general ones. This genome's genes are matched to them by orthology.
Class: Genetic Information Processing > Folding, sorting and degradation

The correct processing, quality control and turnover of cellular RNA molecules are critical to many aspects in the expression of genetic information. In eukaryotes, two major pathways of mRNA decay exist and both pathways are initiated by poly(A) shortening of the mRNA. In the 5' to 3' pathway, this is followed by decapping which then permits the 5' to 3' exonucleolytic degradation of transcripts. In the 3' to 5' pathway, the exosome, a large multisubunit complex, plays a key role. The exosome exists in archaeal cells, too. In bacteria, endoribonuclease E, a key enzyme involved in RNA decay and processing, organizes a protein complex called degradosome. RNase E or R interacts with the phosphate-dependent exoribonuclease polynucleotide phosphorylase, DEAD-box helicases, and additional factors in the RNA-degrading complex.

Genes
- BBD33_05315: phosphopyruvate hydratase [K01689; EC 4.2.1.11]
- BBD33_08625: polyribonucleotide nucleotidyltransferase [K00962; EC 2.7.7.8]
- BBD33_12805: DEAD/DEAH box helicase [K11927; EC 5.6.2.7]
- BBD33_14045: DEAD/DEAH box helicase [K11927; EC 5.6.2.7]
- BBD33_03510: ribonuclease R [K12573; EC 3.1.13.1]
- BBD33_14015: DEAD/DEAH box helicase [K05592; EC 5.6.2.7]
- BBD33_01200: recombinase RecQ [K03654; EC 5.6.2.4]
- BBD33_09990: ATP-dependent DNA helicase RecQ [K03654; EC 5.6.2.4]
- BBD33_02440: transcription termination factor Rho [K03628]
- BBD33_14185: ribonuclease Y [K18682; EC 3.1.-.-]
- BBD33_00350: 6-phosphofructokinase [K00850; EC 2.7.1.11]
- BBD33_00125: molecular chaperone DnaK [K04043]
- BBD33_00845: chaperonin GroL [K04077; EC 5.6.1.7]
- BBD33_00130: polyphosphate kinase 1 [K00937; EC 2.7.4.1]
- BBD33_14915: tRNA nucleotidyltransferase [K00970; EC 2.7.7.19]
